Receptor: EPHA6
Organism: Ovis aries

Ligands in cell-cell communication lists:
EFNA1: listed by ConnectomeDB2025; inferred from the human pair; PMID 22568954, 8755474
EFNA2: listed by ConnectomeDB2025; inferred from the human pair; PMID 22568954
EFNA3: listed by ConnectomeDB2025; inferred from the human pair; PMID 22568954
EFNA5: listed by ConnectomeDB2025; inferred from the human pair; PMID 22568954
EFNB2: listed by ConnectomeDB2025; inferred from the human pair; PMID 10648835
ENSOARG00020007956: listed by ConnectomeDB2025; inferred from the human pair; PMID 22568954, 8755474